Basal transcription factors - Thermococcus aggregans
KEGG pathway tagg03022
Organism: Thermococcus aggregans (Prokaryotes > Archaea > Methanobacteriota > Thermococcus)
The steps and any description are KEGG's general ones. This genome's genes are matched to them by orthology.
Only part of this genome's gene assignments is listed here.
Class: Genetic Information Processing > Transcription

Genes:
NF865_00070: transcription initiation factor IIB [K03124]
tfe (NF865_04220): transcription initiation factor TFIIE subunit alpha [K03136]
